Methionine Metabolism in Hymenobacter sedentarius DG5B
Subsystem of EMBL GEMs Hymenobacter sedentarius DG5B, a genome-scale metabolic model of Hymenobacter sedentarius DG5B. It holds 20 reactions and 12 genes.
The model file names no subsystems; reactions are grouped by the subsystem or pathway that their identifiers have in BiGG, VMH, KEGG or MetaCyc, so a group may be only a fragment of its pathway.

- Acetyl-CoA + L-Homoserine <-> Coenzyme A + O Acetyl L homoserine in the cytosol. Homoserine O trans acetylase (EC 2.3.1.31), encoded by WP_068190816.1 or WP_068198262.1 or WP_082684924.1.
- Hydrogen sulfide + O Acetyl L homoserine -> Acetate + H+ + L-Homocysteine in the cytosol. O acetylhomoserine  thiol  lyase (EC 2.5.1.49), encoded by WP_068192376.1 or WP_068198262.1.
- S-Adenosyl-L-homocysteine + H2O <-> Adenosine + L-Homocysteine in the cytosol. Adenosylhomocysteinase (EC 3.3.1.1), encoded by WP_068198284.1.
- L-Homocysteine + L-Serine -> L-Cystathionine + H2O in the cytosol. Cystathionine beta synthase (EC 4.2.1.22), encoded by WP_068188526.1.
- L-Cystathionine + H2O -> 2-Oxobutanoate + L-Cysteine + Ammonium in the cytosol. Cystathionine g lyase (EC 4.4.1.1), encoded by WP_068192376.1.
- L-Cysteine + O Acetyl L homoserine -> Acetate + L-Cystathionine + H+ in the cytosol. Metb1 (EC 2.5.1.48), encoded by WP_068192376.1.
- L-Cystathionine + H2O -> L-Homocysteine + Ammonium + Pyruvate in the cytosol. Cystathionine b-lyase (EC 4.4.1.8), encoded by WP_068188261.1 or WP_068192376.1.
- 5-Methyltetrahydrofolate + L-Homocysteine -> H+ + L-Methionine + 5,6,7,8-Tetrahydrofolate in the cytosol. Methionine synthase (EC 2.1.1.13), encoded by WP_068191317.1.
- ATP + H2O + L-Methionine -> S-Adenosyl-L-methionine + Phosphate + Diphosphate in the cytosol. Methionine adenosyltransferase (EC 2.5.1.6), encoded by WP_068198281.1.
- S-Adenosyl-L-methionine + Cytosine <-> S-Adenosyl-L-homocysteine + H+ + 5-Methylcytosine in the cytosol. Cytosine 5 methyltransferase (EC 2.1.1.37), no gene assigned.
- H2O + L-Methionine -> 2-Oxobutanoate + Ammonium + Methanethiol in the cytosol. Methionine g lyase (EC 4.4.1.11), encoded by WP_068188261.1.
- Hydrogen peroxide + L-Methionine -> H2O + L-Methionine Sulfoxide in the cytosol. Methionine oxidation (spontaneous), spontaneous (no gene).
- L-Methionine Sulfoxide + Reduced thioredoxin -> H2O + L-Methionine + Oxidized thioredoxin in the cytosol. L-methionine-S-oxide reductase (EC 1.8.4.14), encoded by WP_068194818.1.
- Hydrogen peroxide + L-Methionine -> H2O + L-methionine-R-sulfoxide in the cytosol. Methionine oxidation 2 (spontaneous), spontaneous (no gene).
- L-methionine-R-sulfoxide + Reduced thioredoxin -> H2O + L-Methionine + Oxidized thioredoxin in the cytosol. L-methionine-R-sulfoxide reductase (EC 1.8.4.14), encoded by WP_068190063.1 or (WP_068190063.1 and WP_068192441.1).
- 5-Methyltetrahydrofolate + L-Homocysteine -> L-Methionine + 5,6,7,8-Tetrahydrofolate in the cytosol. METS (EC 2.1.1.13), encoded by WP_068191317.1.
- L-Cysteine + O-Succinyl-L-homoserine -> L-Cystathionine + H+ + Succinate in the cytosol. O-succinylhomoserine lyase (L-cysteine) (EC 2.5.1.48), encoded by WP_068192376.1.
- L-Homoserine + Succinyl-CoA -> Coenzyme A + O-Succinyl-L-homoserine in the cytosol. Homoserine O-succinyltransferase (EC 2.3.1.46), no gene assigned.
- Hydrogen sulfide + O-Succinyl-L-homoserine -> H+ + L-Homocysteine + Succinate in the cytosol. O-succinylhomoserine lyase (H2S) (EC 2.5.1.48), encoded by WP_068192376.1 or WP_068198262.1.
- H2O + O-Succinyl-L-homoserine -> 2-Oxobutanoate + H+ + Ammonium + Succinate in the cytosol. O succinylhomoserine lyase  elimination   reversible (EC 4.2.99.9), encoded by WP_068192376.1.

Genes: WP_068198284.1, WP_068192376.1, WP_068198262.1, WP_068188261.1, WP_068188526.1, WP_068190816.1, WP_082684924.1, WP_068198281.1, WP_068191317.1, WP_068194818.1, WP_068190063.1, WP_068192441.1